Organism: Capsicum annuum
Source: MapMan bin assignment (PLAZA 5.0)

Genes assigned to this bin (2):
- CAN.G93.52
- CAN.G497.79

MapMan bin: Phytohormone action > brassinosteroid > biosynthesis > 6-deoxocastasterone 6-oxidase (BR6OX)
Identifier: 11.3.1.5
Parent bin: Phytohormone action > brassinosteroid > biosynthesis
